Oxidative phosphorylation in Pleionea mediterranea

Class: Energy metabolism. Proteins placed by automatic annotation (unreviewed entries).

Member: cytochrome-c oxidase (EC 7.1.1.9). Genes: C8D97_10242 (A0A316FY13)
  4 Fe(II)-[cytochrome c] + O2 + 8 H(+)(in) = 4 Fe(III)-[cytochrome c] + 2 H2O + 4 H(+)(out) [RHEA:11436]
